Glycerophospholipid metabolism in Pseudomonas moraviensis

Class: Membrane lipid metabolism. Proteins placed by automatic annotation (unreviewed entries).

Member: glycerol-3-phosphate dehydrogenase [NAD(P)(+)] (EC 1.1.1.94); glycerol-3-phosphate dehydrogenase (NAD(+)) (EC 1.1.1.8). Genes: gpsA (CKQ80_21745, A0A2A2PRH4)
  sn-glycerol 3-phosphate + NAD(+) = dihydroxyacetone phosphate + NADH + H(+) [RHEA:11092]
  sn-glycerol 3-phosphate + NADP(+) = dihydroxyacetone phosphate + NADPH + H(+) [RHEA:11096]
